Valine, leucine, and isoleucine metabolism in Dyadobacter alkalitolerans DSM 23607
Subsystem of EMBL GEMs Dyadobacter alkalitolerans DSM 23607, a genome-scale metabolic model of Dyadobacter alkalitolerans DSM 23607. It holds 18 reactions and 15 genes.
The model file names no subsystems; reactions are grouped by the subsystem or pathway that their identifiers have in BiGG, VMH, KEGG or MetaCyc, so a group may be only a fragment of its pathway.

1. 3-hydroxyisobutyryl-CoA hydrolase (3HBCOAHL), EC 3.1.2.4
   H2O + (S)-3-Hydroxyisobutyryl-CoA => CoA + H+ + 3-Hydroxy-2-methylpropanoate  (cytosol)

2. 3-hydroxyisobutyrate dehydrogenase (HIBDkt), EC 1.1.1.35
   NAD+ + 3-Hydroxy-2-methylpropanoate => H+ + NADH + (S)-Methylmalonate semialdehyde  (cytosol)

3. Acetolactate synthase (ACLS), EC 2.2.1.6
   H+ + 2 Pyruvate => (S)-2-Acetolactate + CO2  (cytosol)
   Genes: WP_026631939.1 and WP_026631940.1

4. Ketol-acid reductoisomerase (2,3-dihydroxy-3-methylbutanoate) (KARA1), EC 1.1.1.86
   (R)-2,3-Dihydroxy-3-methylbutanoate + NADP+ <=> (S)-2-Acetolactate + H+ + NADPH  (cytosol)

5. Acyl CoA dehydrogenase  isobutyryl CoA (ACOADH2), EC 1.3.99.2
   O2 + 2 Isobutyryl-CoA => 2 H2O + 2 2-Methylprop-2-enoyl-CoA  (cytosol)
   Genes: WP_026628535.1 or WP_026632002.1

6. Dihydroxy-acid dehydratase (2,3-dihydroxy-3-methylbutanoate) (DHAD1), EC 4.2.1.9
   (R)-2,3-Dihydroxy-3-methylbutanoate => 3-Methyl-2-oxobutanoate + H2O  (cytosol)
   Genes: WP_026630561.1 or WP_026631937.1

7. 2-isopropylmalate synthase (IPPS), EC 2.3.3.13
   3-Methyl-2-oxobutanoate + Acetyl-CoA + H2O => 3-Carboxy-3-hydroxy-4-methylpentanoate + CoA + H+  (cytosol)
   Genes: WP_051350290.1 or WP_084439757.1

8. 2-isopropylmalate hydratase (IPPMIb), EC 4.2.1.33
   2-Isopropylmaleate + H2O <=> 3-Carboxy-3-hydroxy-4-methylpentanoate  (cytosol)
   Genes: WP_026631946.1 or (WP_026631946.1 and WP_026631947.1)

9. Valine transaminase (VALTA), EC 2.6.1.6
   2-Oxoglutarate + L-Valine <=> 3-Methyl-2-oxobutanoate + L-Glutamate  (cytosol)
   Genes: WP_026632376.1

10. Isoleucine transaminase (ILETA), EC 2.6.1.42
   2-Oxoglutarate + L-Isoleucine <=> (S)-3-Methyl-2-oxopentanoate + L-Glutamate  (cytosol)
   Genes: WP_026632376.1

11. Leucine transaminase (LEUTA), EC 2.6.1.67
   2-Oxoglutarate + L-Leucine <=> 4-Methyl-2-oxopentanoate + L-Glutamate  (cytosol)
   Genes: WP_026632376.1

12. 3-isopropylmalate dehydrogenase (IPMD), EC 1.1.1.85
   3-Carboxy-2-hydroxy-4-methylpentanoate + NAD+ => 3-Carboxy-4-methyl-2-oxopentanoate + H+ + NADH  (cytosol)
   Genes: WP_026631948.1

13. 2-Oxo-4-methyl-3-carboxypentanoate decarboxylation (OMCDC), EC 1.1.1.85
   3-Carboxy-4-methyl-2-oxopentanoate + H+ => 4-Methyl-2-oxopentanoate + CO2  (cytosol)
   Genes: none (spontaneous)

14. 3-isopropylmalate dehydratase (IPPMIa), EC 4.2.1.33
   3-Carboxy-2-hydroxy-4-methylpentanoate <=> 2-Isopropylmaleate + H2O  (cytosol)
   Genes: WP_026631946.1 or (WP_026631946.1 and WP_026631947.1)

15. L-threonine deaminase (THRD_L), EC 4.3.1.19
   L-Threonine => 2-Oxobutanoate + Ammonium  (cytosol)
   Genes: WP_026630031.1 or WP_026631632.1 or WP_026631942.1

16. 2-aceto-2-hydroxybutanoate synthase (ACHBS), EC 2.2.1.6
   2-Oxobutanoate + H+ + Pyruvate => (S)-2-Aceto-2-hydroxybutanoate + CO2  (cytosol)
   Genes: WP_026631939.1 and WP_026631940.1

17. Ketol-acid reductoisomerase (2-Acetolactate) (KARA2), EC 1.1.1.86
   (S)-2-Aceto-2-hydroxybutanoate + H+ + NADPH <=> (R)-2,3-Dihydroxy-3-methylpentanoate + NADP+  (cytosol)

18. Dihydroxy-acid dehydratase (2,3-dihydroxy-3-methylpentanoate) (DHAD2), EC 4.2.1.9
   (R)-2,3-Dihydroxy-3-methylpentanoate => (S)-3-Methyl-2-oxopentanoate + H2O  (cytosol)
   Genes: WP_026630561.1 or WP_026631937.1

Genes: WP_026631939.1, WP_026631940.1, WP_026628535.1, WP_026632002.1, WP_026630561.1, WP_026631937.1, WP_026632376.1, WP_026631948.1, WP_026631946.1, WP_026631947.1, WP_051350290.1, WP_084439757.1, WP_026630031.1, WP_026631632.1, WP_026631942.1